A KEGG organism pathway
Organism: Oryx dammah (scimitar-horned oryx) (Eukaryotes > Animals > Mammals > Artiodactyla)
The steps and any description are KEGG's general ones. This genome's genes are matched to them by orthology.

[Reactions]
  beta-Carotene => Retinal. beta-Carotene + Oxygen <=> 2 Retinal (R00032, EC 1.13.11.63). Catalysed by beta-carotene 15,15'-dioxygenase: BCO1 (120872886).
  Retinal => Retinoate. Retinal + NAD+ + H2O <=> Retinoate + NADH + H+ (R02123, EC 1.2.1.36). Catalysed by retinal dehydrogenase: ALDH1A2 (120853039), ALDH1A1 (120873445), ALDH1A3 (120875269).
  Retinoate => all-trans-Retinoyl-beta-glucuronide. Retinoate + UDP-glucuronate <=> all-trans-Retinoyl-beta-glucuronide + UDP (R02902, EC 2.4.1.17). Catalysed by glucuronosyltransferase: 120856472, 120856473, 120856476, 120856614, 120859221, 120859222, 120859458, 120862191, 120862192, 120862194, 120862195, 120862196, 120862197, 120862203, 120862204, 120862205.
  Retinoate => all-trans-18-Hydroxyretinoic acid. Retinoate + [Reduced NADPH---hemoprotein reductase] + Oxygen <=> all-trans-18-Hydroxyretinoic acid + [Oxidized NADPH---hemoprotein reductase] + H2O (R08390, EC 1.14.14.1, 1.14.14.-). Catalysed by cytochrome P450 family 1 subfamily A1: 120875451; cytochrome P450 family 2 subfamily A: 120872402; cytochrome P450 family 2 subfamily B: 120872403, 120872470, 120873272, 120873273, 120873274; cytochrome P450 family 2 subfamily C: 120873493, 120873494, 120873527, 120873718, 120873719, 120873724; cytochrome P450 family 3 subfamily A: 120879764, 120879780, 120879796, 120879810; cytochrome P450 family 26 subfamily A: 120873701; cytochrome P450 family 26 subfamily B: 120851283; cytochrome P450 family 26 subfamily C: 120873489.
  Retinoate => all-trans-5,6-Epoxyretinoic acid. Retinoate + NADPH + H+ + Oxygen <=> all-trans-5,6-Epoxyretinoic acid + NADP+ + H2O (R08391, EC 1.14.14.1). Catalysed by cytochrome P450 family 2 subfamily A: 120872402; cytochrome P450 family 2 subfamily B: 120872403, 120872470, 120873272, 120873273, 120873274; cytochrome P450 family 2 subfamily S1: 120872397; cytochrome P450 family 3 subfamily A: 120879764, 120879780, 120879796, 120879810.
  Retinoate => all-trans-4-Hydroxyretinoic acid. Retinoate + [Reduced NADPH---hemoprotein reductase] + Oxygen <=> all-trans-4-Hydroxyretinoic acid + [Oxidized NADPH---hemoprotein reductase] + H2O (R08392, EC 1.14.14.1, 1.14.14.-). Catalysed by cytochrome P450 family 1 subfamily A1: 120875451; cytochrome P450 family 1 subfamily A2: 120875452; cytochrome P450 family 2 subfamily A: 120872402; cytochrome P450 family 2 subfamily B: 120872403, 120872470, 120873272, 120873273, 120873274; cytochrome P450 family 2 subfamily C: 120873493, 120873494, 120873527, 120873718, 120873719, 120873724; cytochrome P450 family 2 subfamily S1: 120872397; cytochrome P450 family 2 subfamily W1: 120882970; cytochrome P450 family 3 subfamily A: 120879764, 120879780, 120879796, 120879810; cytochrome P450 family 26 subfamily A: 120873701; cytochrome P450 family 26 subfamily B: 120851283; cytochrome P450 family 26 subfamily C: 120873489.
  Retinal => Retinoate. Retinal + Oxygen + H2O <=> Retinoate + Hydrogen peroxide (R02125, EC 1.2.3.1). Catalysed by aldehyde oxidase: 120854638.
  11-cis-Retinal <=> 11-cis-Retinol. 11-cis-Retinol + NAD+ <=> 11-cis-Retinal + NADH + H+ (R03048, EC 1.1.1.315, 1.1.1.-). Catalysed by 11-cis-retinol dehydrogenase / 3alpha-hydroxysteroid dehydrogenase: RDH5 (120857407); retinol dehydrogenase 10: RDH10 (120879024).
  11-cis-Retinol => 11-cis-Retinyl palmitate. Palmitoyl-CoA + 11-cis-Retinol <=> CoA + 11-cis-Retinyl palmitate (R08381, EC 2.3.1.76). Catalysed by diacylglycerol O-acyltransferase 1: DGAT1 (120878731).
  11-cis-Retinol => 11-cis-Retinyl palmitate. Palmitoylphosphatidylcholine + 11-cis-Retinol <=> 11-cis-Retinyl palmitate + 2-Acyl-sn-glycero-3-phosphocholine (R08389, EC 2.3.1.135). Catalysed by phosphatidylcholine-retinol O-acyltransferase: LRAT (120871443).
  11-cis-Retinal <=> 11-cis-Retinol. 11-cis-Retinol + NADP+ <=> 11-cis-Retinal + NADPH + H+ (R08380, EC 1.1.1.-). Catalysed by retinol dehydrogenase 10: RDH10; retinol dehydrogenase 11: RDH11 (120852788).
  9-cis-Retinol <=> 9-cis-Retinal. 9-cis-Retinol + NAD+ <=> 9-cis-Retinal + NADH + H+ (R08382, EC 1.1.1.315). Catalysed by 11-cis-retinol dehydrogenase / 3alpha-hydroxysteroid dehydrogenase: RDH5.
  9-cis-Retinal => 9-cis-Retinoic acid. 9-cis-Retinal + Oxygen + H2O <=> 9-cis-Retinoic acid + Hydrogen peroxide (R08384, EC 1.2.3.1). Catalysed by aldehyde oxidase: 120854638.
  9-cis-Retinal => 9-cis-Retinoic acid. 9-cis-Retinal + NAD+ + H2O <=> 9-cis-Retinoic acid + NADH + H+ (R08385, EC 1.2.1.36). Catalysed by retinal dehydrogenase: ALDH1A2, ALDH1A1, ALDH1A3.
  9-cis-Retinol <=> 9-cis-Retinal. 9-cis-Retinol + NADP+ <=> 9-cis-Retinal + NADPH + H+ (R08383, EC 1.1.1.-). Catalysed by dehydrogenase/reductase SDR family member 4: 120853453; retinol dehydrogenase 11: RDH11; retinol dehydrogenase 12: RDH12 (120852789).
  Retinol <=> Retinal. Retinol + NAD+ <=> Retinal + NADH + H+ (R02124, EC 1.1.1.1, 1.1.1.105). Catalysed by S-(hydroxymethyl)glutathione dehydrogenase / alcohol dehydrogenase: 120861909; retinol dehydrogenase / 3alpha-hydroxysteroid dehydrogenase: DHRS9 (120854892); 17beta-estradiol 17-dehydrogenase / all-trans-retinol dehydrogenase (NAD+) / 3alpha(17beta)-hydroxysteroid dehydrogenase (NAD+): 120857465; alcohol dehydrogenase 1/7: 120861902; alcohol dehydrogenase 6: 120861908; alcohol dehydrogenase 4: 120862284; all-trans-retinol dehydrogenase (NAD+): SDR16C5 (120878592); dehydrogenase/reductase SDR family member 7C: DHRS7C (120865986).
  Retinol => Retinyl ester. Acyl-CoA + Retinol <=> CoA + Retinyl ester (R02366, EC 2.3.1.76). Catalysed by diacylglycerol O-acyltransferase 1: DGAT1; diacylglycerol O-acyltransferase 2-like protein 4: AWAT2 (120882038).
  Retinyl ester => Retinol. Retinyl palmitate + H2O <=> Retinol + Hexadecanoic acid (R02368, EC 3.1.1.-). Catalysed by patatin-like phospholipase domain-containing protein 4: PNPLA4 (120882376).
  Retinol <=> Retinyl palmitate. Palmitoyl-CoA + Retinol <=> CoA + Retinyl palmitate (R02367, EC 2.3.1.76). Catalysed by diacylglycerol O-acyltransferase 1: DGAT1; diacylglycerol O-acyltransferase 2-like protein 4: AWAT2.
  Retinol => all-trans-13,14-Dihydroretinol. all-trans-13,14-Dihydroretinol + Acceptor <=> Retinol + Reduced acceptor (R07163, EC 1.3.99.23). Catalysed by all-trans-retinol 13,14-reductase: RETSAT (120851491).
  Retinol <=> Retinal. Retinol + NADP+ <=> Retinal + NADPH + H+ (R08379, EC 1.1.1.300, 1.1.1.-). Catalysed by short-chain dehydrogenase/reductase 3: DHRS3 (120880238); dehydrogenase/reductase SDR family member 4: 120853453; retinol dehydrogenase 8: RDH8 (120863992); retinol dehydrogenase 10: RDH10; retinol dehydrogenase 11: RDH11; retinol dehydrogenase 12: RDH12; retinol dehydrogenase 13: RDH13 (120871899).
  Retinol => Retinyl ester. Phosphatidylcholine + Retinol <=> 2-Acyl-sn-glycero-3-phosphocholine + Retinyl ester (R08387, EC 2.3.1.135). Catalysed by phosphatidylcholine-retinol O-acyltransferase: LRAT.
  Retinyl ester => 11-cis-Retinol. Retinyl ester + H2O <=> 11-cis-Retinol + Fatty acid (R08388, EC 3.1.1.64). Catalysed by retinoid isomerohydrolase / lutein isomerase: RPE65 (120857012).
  Retinol => all-trans-3,4-Didehydroretinol. Retinol + 2 Reduced adrenal ferredoxin + 2 H+ + Oxygen <=> all-trans-3,4-Didehydroretinol + 2 Oxidized adrenal ferredoxin + 2 H2O (R11952, EC 1.14.19.53). Catalysed by all-trans-retinol 3,4-desaturase: 120854056.

This pathway is Retinol metabolism - Oryx dammah (scimitar-horned oryx).
KEGG pathway oda00830
Class: Metabolism > Metabolism of cofactors and vitamins
